Organism: Streptomyces kaniharaensis. Proteins placed by automatic annotation (unreviewed entries).

Sub-pathway: L-glutamate 5-semialdehyde from L-glutamate
Step 1 of 2: glutamate 5-kinase (EC 2.7.2.11). Genes: proB (F7Q99_07755, A0A6N7KLD3)
  L-glutamate + ATP = L-glutamyl 5-phosphate + ADP [RHEA:14877]
Step 2 of 2: glutamate-5-semialdehyde dehydrogenase (EC 1.2.1.41). Genes: proA (F7Q99_07745, A0A6N7KNP5)
  L-glutamate 5-semialdehyde + phosphate + NADP(+) = L-glutamyl 5-phosphate + NADPH + H(+) [RHEA:19541]

Sub-pathway: L-proline from L-glutamate 5-semialdehyde
Step 1 of 1: pyrroline-5-carboxylate reductase (EC 1.5.1.2). Genes: proC (F7Q99_15080, A0A6N7KRX5)
  L-proline + NAD(+) = (S)-1-pyrroline-5-carboxylate + NADH + 2 H(+) [RHEA:14105]
  L-proline + NADP(+) = (S)-1-pyrroline-5-carboxylate + NADPH + 2 H(+) [RHEA:14109]

Not placed at a step:
Other members. Genes: rocD (F7Q99_30230, A0A6N7L1J9)

Pathway: L-proline biosynthesis (amino-acid biosynthesis) in Streptomyces kaniharaensis.
